Glutathione metabolism - Poecilia reticulata (guppy)
KEGG pathway pret00480
Organism: Poecilia reticulata (guppy) (Eukaryotes > Animals > Fishes > other Teleostei)
The steps and any description are KEGG's general ones. This genome's genes are matched to them by orthology.
Class: Metabolism > Metabolism of other amino acids

## Glutathione biosynthesis, glutamate => glutathione (module M00118, complete in this genome)
Step 1: L-Glutamate => gamma-L-Glutamyl-L-cysteine. ATP + L-Glutamate + L-Cysteine <=> ADP + Orthophosphate + gamma-L-Glutamyl-L-cysteine (R00894, EC 6.3.2.2). Catalysed by glutamate---cysteine ligase catalytic subunit: gclc (103476996); glutamate---cysteine ligase regulatory subunit: gclm (103463520).
Step 2: gamma-L-Glutamyl-L-cysteine => Glutathione. ATP + gamma-L-Glutamyl-L-cysteine + Glycine <=> ADP + Orthophosphate + Glutathione (R00497, EC 6.3.2.3). Catalysed by glutathione synthase: gss (103466891).

## Further reactions
- gamma-L-Glutamyl-L-cysteine => L-Cysteine + 5-Oxoproline. gamma-L-Glutamyl-L-cysteine <=> 5-Oxoproline + L-Cysteine (R02743, EC 4.3.2.9). Catalysed by gamma-glutamylcyclotransferase: ggcta (103472371), ggctb (103478774).
- 5-Oxoproline => L-Glutamate. ATP + 5-Oxoproline + 2 H2O <=> ADP + Orthophosphate + L-Glutamate (R00251, EC 3.5.2.9). Catalysed by 5-oxoprolinase (ATP-hydrolysing): oplah (103482438).
- NADPH + Glutathione disulfide => NADP+ + Glutathione. 2 Glutathione + NADP+ <=> Glutathione disulfide + NADPH + H+ (R00115, EC 1.8.1.7). Catalysed by glutathione reductase (NADPH): gsr (103471504).
- Glutathione => Glutathione disulfide. Hydrogen peroxide + 2 Glutathione <=> Glutathione disulfide + 2 H2O (R00274, EC 1.11.1.9). Catalysed by glutathione peroxidase: gpx2 (103458513), gpx7 (103463138), gpx1a (103464545), gpx1b (103465223), gpx8 (103469974), gpx3 (103471137), gpx9 (103481448).
- Glutathione => Cys-Gly + L-Glutamate. Glutathione + H2O <=> Cys-Gly + L-Glutamate (R00494, EC 3.4.19.13). Catalysed by gamma-glutamyltranspeptidase / glutathione hydrolase: 103463095, ggt7 (103467471); gamma-glutamyltranspeptidase / glutathione hydrolase / leukotriene-C4 hydrolase: ggt1a (103469688), ggt5a (103469689), 103469784, ggt5b (103473719), ggt1b (103473721).
- Cys-Gly => Glycine + L-Cysteine. Cys-Gly + H2O <=> L-Cysteine + Glycine (R00899, EC 3.4.11.1, 3.4.11.2). Catalysed by leucyl aminopeptidase: 103470058; aminopeptidase N: 103462740, anpeplb (103466275), anpepb.1 (103466768), 103466769; cytosol aminopeptidase: lap3 (103460246).
- Glutathione + L-Amino acid => (5-L-Glutamyl)-L-amino acid + Cys-Gly. Glutathione + L-Amino acid <=> Cys-Gly + (5-L-Glutamyl)-L-amino acid (R01262, EC 2.3.2.2). Catalysed by gamma-glutamyltranspeptidase / glutathione hydrolase: 103463095, ggt7; gamma-glutamyltranspeptidase / glutathione hydrolase / leukotriene-C4 hydrolase: ggt1a, ggt5a, 103469784, ggt5b, ggt1b.
- (5-L-Glutamyl)-L-amino acid <=> 5-Oxoproline + L-Amino acid (R03749, EC 4.3.2.9). Catalysed by gamma-glutamylcyclotransferase: ggcta, ggctb.
- Glutathione => Glutathione disulfide. Insulin + 2 Glutathione <=> Reduced insulin + Glutathione disulfide (R02824, EC 1.8.4.2). Catalysed by protein-disulfide reductase (glutathione): txndc12 (103479915).
- Glutathione => Glutathione disulfide. Lipid hydroperoxide + 2 Glutathione <=> Lipid + Glutathione disulfide + 2 H2O (R03167, EC 1.11.1.12). Catalysed by phospholipid-hydroperoxide glutathione peroxidase: gpx4a (103463715), 103479268.
- RX + Glutathione => R-S-Glutathione. RX + Glutathione <=> Halide + R-S-Glutathione (R03522, EC 2.5.1.18). Catalysed by glutathione S-transferase: mgst3b (103458643), mgst1 (103458968), gstt2 (103460384), gstt1b (103461851), 103467181, 103467185, 103470696, 103470698, mgst2 (103471005), 103472112, 103472114, 103472115, 103472116, 103472117, 103472118, 103476790, gsta.1 (103476992), mgst3a (103479023); glutathione S-transferase kappa 1: gstk1 (103478023).
- R-S-Glutathione => R-S-Cysteinylglycine + L-Glutamate. R-S-Glutathione + H2O <=> R-S-Cysteinylglycine + L-Glutamate (R03916, EC 2.3.2.2). Catalysed by gamma-glutamyltranspeptidase / glutathione hydrolase: 103463095, ggt7; gamma-glutamyltranspeptidase / glutathione hydrolase / leukotriene-C4 hydrolase: ggt1a, ggt5a, 103469784, ggt5b, ggt1b.
- R-S-Cysteinylglycine => S-Substituted L-cysteine + Glycine. R-S-Cysteinylglycine + H2O <=> S-Substituted L-cysteine + Glycine (R04951, EC 3.4.11.1, 3.4.11.2). Catalysed by leucyl aminopeptidase: 103470058; aminopeptidase N: 103462740, anpeplb, anpepb.1, 103466769; cytosol aminopeptidase: lap3.
- S-Substituted L-cysteine + Acetyl-CoA => S-Substituted N-acetyl-L-cysteine. Acetyl-CoA + S-Substituted L-cysteine <=> CoA + S-Substituted N-acetyl-L-cysteine (R04950, EC 2.3.1.80). Catalysed by N-acetyltransferase 8: 103458191, 103458195, nat8l2 (103464674), 103467845.
- Glutathione => Glutathione disulfide. Protein dithiol + Glutathione disulfide <=> Protein disulfide + 2 Glutathione (R03915, EC 1.8.4.2). Catalysed by protein-disulfide reductase (glutathione): txndc12.
- Glutathione <=> Cys-Gly + 5-Oxoproline (R11861, EC 4.3.2.7). Catalysed by glutathione-specific gamma-glutamylcyclotransferase: chac1 (103457928), 103458505, chac2 (103481554).
- Glutathione => Glutathione disulfide. 2 Glutathione + ROOH <=> Glutathione disulfide + H2O + ROH (R12578, EC 1.11.1.27). Catalysed by peroxiredoxin 6: prdx6 (103463762), 103478987.
- Spermidine => Spermine. S-Adenosylmethioninamine + Spermidine <=> 5'-Methylthioadenosine + Spermine (R02869, EC 2.5.1.22). Catalysed by spermine synthase: sms (103475438).
- Tryparedoxin => Tryparedoxin disulfide. 2'-Deoxyribonucleoside diphosphate + Tryparedoxin disulfide + H2O <=> Ribonucleoside diphosphate + Tryparedoxin (R08363, EC 1.17.4.1). Catalysed by ribonucleoside-diphosphate reductase subunit M1: rrm1 (103474651), 103475859; ribonucleoside-diphosphate reductase subunit M2: rrm2 (103457161), rrm2b (103472431).
- Trypanothione => Trypanothione disulfide. 2'-Deoxyribonucleoside diphosphate + Trypanothione disulfide + H2O <=> Ribonucleoside diphosphate + Trypanothione (R08364, EC 1.17.4.1). Catalysed by ribonucleoside-diphosphate reductase subunit M1: rrm1, 103475859; ribonucleoside-diphosphate reductase subunit M2: rrm2, rrm2b.
- NADP+ => NADPH. Isocitrate + NADP+ <=> 2-Oxoglutarate + CO2 + NADPH + H+ (R00267, EC 1.1.1.42). Catalysed by isocitrate dehydrogenase: 103462181, idh2 (103466626), idh1 (103481834).
- NADP+ => NADPH. 6-Phospho-D-gluconate + NADP+ <=> D-Ribulose 5-phosphate + CO2 + NADPH + H+ (R01528, EC 1.1.1.44). Catalysed by 6-phosphogluconate dehydrogenase: pgd (103467221).
- NADP+ => NADPH. beta-D-Glucose 6-phosphate + NADP+ <=> D-Glucono-1,5-lactone 6-phosphate + NADPH + H+ (R02736, EC 1.1.1.363, 1.1.1.49). Catalysed by glucose-6-phosphate 1-dehydrogenase: 103467320, g6pd (103467627).
- L-Ornithine => Putrescine. L-Ornithine <=> Putrescine + CO2 (R00670, EC 4.1.1.17). Catalysed by ornithine decarboxylase: odc1 (103458676).
- Putrescine => Spermidine. S-Adenosylmethioninamine + Putrescine <=> 5'-Methylthioadenosine + Spermidine (R01920, EC 2.5.1.16). Catalysed by spermidine synthase: srm (103467231).
- Cadaverine => Aminopropylcadaverine. S-Adenosylmethioninamine + Cadaverine <=> 5'-Methylthioadenosine + Aminopropylcadaverine (R08359, EC 2.5.1.16). Catalysed by spermidine synthase: srm.

## Modules complete in this genome
- Glutathione biosynthesis, glutamate => glutathione (M00118)
